A KEGG organism pathway
Organism: Bifidobacterium eulemuris (Prokaryotes > Bacteria > Actinomycetota > Bifidobacterium)
Projected from a reference pathway through KEGG orthologs, so not all of it need apply to this organism.

[Interactions and regulation (reference wiring, genes placed by orthology)]
  BE0216_04545 [luxS] is linked to R-THMF (relation type not given).

[Genes]
  BE0216_09925: beta-mannosidase [K01218; EC 3.2.1.78]
  BE0216_05670: 3-deoxy-7-phosphoheptulonate synthase [K01626; EC 2.5.1.54]
  BE0216_05675: 3-deoxy-7-phosphoheptulonate synthase [K01626; EC 2.5.1.54]
  BE0216_01950: chorismate-binding protein [K01657; EC 4.1.3.27]
  BE0216_01265: long-chain fatty acid--CoA ligase [K01897; EC 6.2.1.3]
  BE0216_02085: long-chain fatty acid--CoA ligase [K01897; EC 6.2.1.3]
  BE0216_02110: long-chain fatty acid--CoA ligase [K01897; EC 6.2.1.3]
  BE0216_09430: long-chain fatty acid--CoA ligase [K01897; EC 6.2.1.3]
  BE0216_05850: extracellular solute-binding protein [K02055]
  secA (BE0216_11760): preprotein translocase subunit SecA [K03070; EC 7.4.2.8]
  secE (BE0216_08925): preprotein translocase subunit SecE [K03073]
  secG (BE0216_01580): preprotein translocase subunit SecG [K03075]
  secY (BE0216_05220): preprotein translocase subunit SecY [K03076]
  ffh (BE0216_09185): signal recognition particle protein [K03106; EC 3.6.5.4]
  ftsY (BE0216_06455): fused signal recognition particle receptor [K03110]
  yidC (BE0216_07645): YidC/Oxa1 family membrane protein insertase [K03217]
  BE0216_04545: S-ribosylhomocysteine lyase [K07173; EC 4.4.1.21]
  BE0216_11585: ABC transporter ATP-binding protein [K10823, K15583]
  BE0216_09940: Crp/Fnr family transcriptional regulator [K10914]
  BE0216_04325: N-acyl homoserine lactonase family protein [K13075; EC 3.1.1.81]
  BE0216_01570: ABC transporter substrate-binding protein [K15580]
  BE0216_11570: ABC transporter substrate-binding protein [K15580]
  BE0216_11575: ABC transporter permease [K15581]
  BE0216_11580: ABC transporter permease [K15582]

The pathway described above: Quorum sensing - Bifidobacterium eulemuris
KEGG pathway beu02024
Class: Cellular Processes > Cellular community - prokaryotes
